# RNA polymerase - Xanthomonas oryzae pv. oryzicola BLS256
KEGG pathway xor03020
Organism: Xanthomonas oryzae pv. oryzicola BLS256 (Prokaryotes > Bacteria > other Gammaproteobacteria > Xanthomonas)
Genes are placed on KEGG's reference pathway by orthology. The organism may not use every step.
Class: Genetic Information Processing > Transcription

Genes
rpoB (XOC_1021): DNA-directed RNA polymerase, beta subunit [K03043; EC 2.7.7.6]
rpoC (XOC_1022): DNA-directed RNA polymerase, beta' subunit [K03046; EC 2.7.7.6]
rpoA (XOC_1055): DNA-directed RNA polymerase, alpha subunit [K03040; EC 2.7.7.6]
XOC_3651: DNA-directed RNA polymerase omega chain [K03060; EC 2.7.7.6]
